Pentose phosphate pathway in Neisseria arctica KH1503
Subsystem of EMBL GEMs Neisseria arctica KH1503, a genome-scale metabolic model of Neisseria arctica KH1503. It holds 12 reactions and 10 genes.
The model file names no subsystems; reactions are grouped by the subsystem or pathway that their identifiers have in BiGG, VMH, KEGG or MetaCyc, so a group may be only a fragment of its pathway.

reaction | equation | compartment | EC | gene rule | PMID
G6PDH2r: Glucose 6-phosphate dehydrogenase | D-Glucose 6-phosphate + Nicotinamide adenine dinucleotide phosphate ⇌ 6-phospho-D-glucono-1,5-lactone + H+ + Nicotinamide adenine dinucleotide phosphate - reduced | cytosol | 1.1.1.49 | WP_047761382.1 | -
PGL: 6-phosphogluconolactonase | 6-phospho-D-glucono-1,5-lactone + H2O → 6-Phospho-D-gluconate + H+ | cytosol | 3.1.1.31 | WP_047761383.1 | -
EDD: 6-phosphogluconate dehydratase | 6-Phospho-D-gluconate → 2-Dehydro-3-deoxy-D-gluconate 6-phosphate + H2O | cytosol | 4.2.1.12 | WP_047761381.1 | -
EDA: 2-dehydro-3-deoxy-phosphogluconate aldolase | 2-Dehydro-3-deoxy-D-gluconate 6-phosphate → Glyceraldehyde 3-phosphate + Pyruvate | cytosol | 4.1.2.55 | WP_047761380.1 | -
TALA: Transaldolase | Glyceraldehyde 3-phosphate + Sedoheptulose 7-phosphate ⇌ D-Erythrose 4-phosphate + D-Fructose 6-phosphate | cytosol | 2.2.1.2 | WP_047759906.1 | -
TKT2: Transketolase | D-Erythrose 4-phosphate + D-Xylulose 5-phosphate ⇌ D-Fructose 6-phosphate + Glyceraldehyde 3-phosphate | cytosol | 2.2.1.1 | WP_047760417.1 | -
TKT1: Transketolase | Alpha-D-Ribose 5-phosphate + D-Xylulose 5-phosphate ⇌ Glyceraldehyde 3-phosphate + Sedoheptulose 7-phosphate | cytosol | 2.2.1.1 | WP_047760417.1 | -
GND: Phosphogluconate dehydrogenase | 6-Phospho-D-gluconate + Nicotinamide adenine dinucleotide phosphate → CO2 + Nicotinamide adenine dinucleotide phosphate - reduced + D-Ribulose 5-phosphate | cytosol | 1.1.1.44 | WP_047761683.1 | -
RPE: Ribulose 5-phosphate 3-epimerase | D-Ribulose 5-phosphate ⇌ D-Xylulose 5-phosphate | cytosol | 5.1.3.1 | WP_047760532.1 | -
RPI: Ribose-5-phosphate isomerase | Alpha-D-Ribose 5-phosphate ⇌ D-Ribulose 5-phosphate | cytosol | 5.3.1.6 | WP_047761114.1 | -
G6PI: Glucose 6 phosphate isomerase | D-Glucose 6-phosphate ⇌ Beta D glucose 6 phosphate | cytosol | 5.3.1.9 | WP_047761597.1 | -
G6PBDH: Beta-D-Glucose-6-phosphate NADP+ 1-oxoreductase | Nicotinamide adenine dinucleotide phosphate + Beta D glucose 6 phosphate → 6-phospho-D-glucono-1,5-lactone + H+ + Nicotinamide adenine dinucleotide phosphate - reduced | cytosol | 1.1.1.49 | WP_047761382.1 | -